Organism: Microbacterium lemovicicum. Proteins placed by automatic annotation (unreviewed entries).

Member: trehalose-phosphatase (EC 3.1.3.12). Genes: otsB (CVS47_01724, A0A3S9WAM1)
  alpha,alpha-trehalose 6-phosphate + H2O = alpha,alpha-trehalose + phosphate [RHEA:23420]
Other members. Genes: treZ (CVS47_00372, A0A3Q9J1I7)

Pathway: trehalose biosynthesis (glycan biosynthesis) in Microbacterium lemovicicum.
